Protein homeostasis > ubiquitin-proteasome system > ubiquitin-fold protein conjugation > ubiquitin conjugation (ubiquitylation) > ubiquitin receptor regulatory protein (DA1)
Triticum aestivum, MapMan bin assignment (PLAZA 5.0)

Identifier: 19.2.2.1.6
Parent bin: Protein homeostasis > ubiquitin-proteasome system > ubiquitin-fold protein conjugation > ubiquitin conjugation (ubiquitylation)

Genes assigned to this bin (12):
LOC123043117 LOC123051013 LOC123085401 LOC123086914 LOC123091059 LOC123092634 LOC123096071 LOC123097942 LOC123102333 LOC123110534 LOC123119519 TraesCS2D03G0030800
